Organism: Bergeyella zoohelcum ATCC 43767. Proteins placed by automatic annotation (unreviewed entries).

Sub-pathway: AMP from ADP
Step 1 of 1: adenylate kinase (EC 2.7.4.3). Genes: adk (HMPREF9699_00139, K1LRG0)
  AMP + ATP = 2 ADP [RHEA:12973]

Sub-pathway: AMP from adenine
Step 1 of 1: adenine phosphoribosyltransferase (EC 2.4.2.7). Genes: apt (HMPREF9699_00285, K1MTG3)
  AMP + diphosphate = 5-phospho-alpha-D-ribose 1-diphosphate + adenine [RHEA:16609]

Pathway: AMP biosynthesis via salvage pathway (purine metabolism) in Bergeyella zoohelcum ATCC 43767.
